A KEGG organism pathway
Organism: Halopiger xanaduensis (Prokaryotes > Archaea > Methanobacteriota > Halopiger)
Derived from the reference map by orthology, which does not show that the pathway is active here.

Reactions
- L-Tryptophan => Indole. L-Tryptophan + H2O <=> Indole + Pyruvate + Ammonia (R00673, EC 4.1.99.1). Catalysed by tryptophanase: Halxa_1429.
- 3-Hydroxyanthranilate => Cinnavalininate. 2 3-Hydroxyanthranilate + 4 Oxygen <=> Cinnavalininate + 2 Superoxide + 2 Hydrogen peroxide + 2 H+ (R02670, EC 1.11.1.21, 1.11.1.6). Catalysed by catalase: Halxa_2978; catalase-peroxidase: Halxa_0661, Halxa_2585.
- Indole-3-acetaldehyde => Indole-3-acetate. Indole-3-acetaldehyde + NAD+ + H2O <=> Indole-3-acetate + NADH + H+ (R02678, EC 1.2.1.3). Catalysed by aldehyde dehydrogenase (NAD+): Halxa_0551, Halxa_2013, Halxa_2169, Halxa_2669.
- (Indol-3-yl)acetamide => Indole-3-acetate. (Indol-3-yl)acetamide + H2O <=> Indole-3-acetate + Ammonia (R03096, EC 3.5.1.4). Catalysed by amidase: Halxa_2143.
- 2-Oxoadipate => Glutaryl-CoA. 2-Oxoadipate + CoA + NAD+ <=> Glutaryl-CoA + CO2 + NADH + H+ (R01933, EC 1.2.1.-). Catalysed by dihydrolipoyl dehydrogenase: Halxa_1118.
- Glutaryl-CoA => Crotonoyl-CoA. Glutaryl-CoA + Electron-transferring flavoprotein <=> Crotonoyl-CoA + Reduced electron-transferring flavoprotein + CO2 (R02488, EC 1.3.8.6). Catalysed by glutaryl-CoA dehydrogenase: Halxa_1879.
- Acetoacetyl-CoA => Acetyl-CoA. 2 Acetyl-CoA <=> CoA + Acetoacetyl-CoA (R00238, EC 2.3.1.9). Catalysed by acetyl-CoA C-acetyltransferase: Halxa_3029, Halxa_3137, Halxa_3951.
- 5-Hydroxyindoleacetaldehyde => 5-Hydroxyindoleacetate. 5-Hydroxyindoleacetaldehyde + NAD+ + H2O <=> 5-Hydroxyindoleacetate + H+ + NADH (R04903, EC 1.2.1.3). Catalysed by aldehyde dehydrogenase (NAD+): Halxa_0551, Halxa_2013, Halxa_2169, Halxa_2669.

Name of this pathway: Tryptophan metabolism - Halopiger xanaduensis
KEGG pathway hxa00380
Class: Metabolism > Amino acid metabolism
